Organism: Extensimonas vulgaris. Proteins placed by automatic annotation (unreviewed entries).

Sub-pathway: CMP-3-deoxy-D-manno-octulosonate from 3-deoxy-D-manno-octulosonate and CTP
Step 1 of 1: 3-deoxy-manno-octulosonate cytidylyltransferase (EC 2.7.7.38). Genes: kdsB (DFR45_11623, A0A369AD57)
  3-deoxy-alpha-D-manno-oct-2-ulosonate + CTP = CMP-3-deoxy-beta-D-manno-octulosonate + diphosphate [RHEA:23448]

Pathway: CMP-3-deoxy-D-manno-octulosonate biosynthesis (nucleotide-sugar biosynthesis) in Extensimonas vulgaris.
